One subsystem of Lelliottia_amnigena_S13_bc13__testmultiplegenomes_RAST_fbamodel_SEED_model (TheMEMOLab/SalmonMicrobialGenomeAtlas_SMGA), a genome-scale metabolic model of Lelliottia amnigena: 11 reactions and 18 genes.
The model file names no subsystems; reactions are grouped by the subsystem or pathway that their identifiers have in BiGG, VMH, KEGG or MetaCyc, so a group may be only a fragment of its pathway.

1. 2 3 Dihydroxy 3 methylpentanoate NADP plus oxidoreductase isomerizing, EC 1.1.1.86
   NADP + 2,3-Dihydroxy-3-methylvalerate <=> NADPH + H+ + (R)-3-Hydroxy-3-methyl-2-oxopentanoate  (cytosol_0)
   Genes: Lelliottia_amnigena_S13_bc13__testmultiplegenomes.RAST.CDS.4042 or Lelliottia_amnigena_S13_bc13__testmultiplegenomes.RAST.CDS.4043

2. L-Valine:pyruvate aminotransferase, EC 2.6.1.66
   Pyruvate + L-Valine <=> L-Alanine + 3-Methyl-2-oxobutanoate  (cytosol_0)
   Genes: Lelliottia_amnigena_S13_bc13__testmultiplegenomes.RAST.CDS.3678 or Lelliottia_amnigena_S13_bc13__testmultiplegenomes.RAST.CDS.3679

3. acetyl CoA 3 methyl 2 oxobutanoate C acetyltransferase thioester hydrolysing carboxymethyl forming, EC 2.3.3.13, 4.1.3.12
   H2O + Acetyl-CoA + 3-Methyl-2-oxobutanoate => CoA + H+ + 2-Isopropylmalate  (cytosol_0)
   Genes: Lelliottia_amnigena_S13_bc13__testmultiplegenomes.RAST.CDS.5049 or Lelliottia_amnigena_S13_bc13__testmultiplegenomes.RAST.CDS.3139

4. 2-Isopropylmalate hydro-lyase, EC 4.2.1.33
   2-Isopropylmalate <=> H2O + 2-Isopropylmaleate  (cytosol_0)
   Genes: Lelliottia_amnigena_S13_bc13__testmultiplegenomes.RAST.CDS.3142 or (Lelliottia_amnigena_S13_bc13__testmultiplegenomes.RAST.CDS.3142 and Lelliottia_amnigena_S13_bc13__testmultiplegenomes.RAST.CDS.3141) or Lelliottia_amnigena_S13_bc13__testmultiplegenomes.RAST.CDS.3141

5. 3-Isopropylmalate hydro-lyase, EC 4.2.1.33
   3-Isopropylmalate <=> H2O + 2-Isopropylmaleate  (cytosol_0)
   Genes: Lelliottia_amnigena_S13_bc13__testmultiplegenomes.RAST.CDS.3142 or (Lelliottia_amnigena_S13_bc13__testmultiplegenomes.RAST.CDS.3142 and Lelliottia_amnigena_S13_bc13__testmultiplegenomes.RAST.CDS.3141) or Lelliottia_amnigena_S13_bc13__testmultiplegenomes.RAST.CDS.3141

6. 3-Isopropylmalate:NAD+ oxidoreductase, EC 1.1.1.85
   NAD + 3-Isopropylmalate <=> NADH + H+ + 2-isopropyl-3-oxosuccinate  (cytosol_0)
   Genes: Lelliottia_amnigena_S13_bc13__testmultiplegenomes.RAST.CDS.3140

7. 2-Oxo-4-methyl-3-carboxypentanoate decarboxylation
   H+ + 2-isopropyl-3-oxosuccinate => CO2 + 4MOP  (cytosol_0)
   Genes: unknown gene

8. 2 3 Dihydroxy 3 methylpentanoate hydro lyase, EC 4.2.1.9
   2,3-Dihydroxy-3-methylvalerate => H2O + 3MOP  (cytosol_0)
   Genes: Lelliottia_amnigena_S13_bc13__testmultiplegenomes.RAST.CDS.4039

9. 2R 3S 3 methylmalate NAD plus oxidoreductase, EC 1.1.1.85
   NADH + CO2 + 2-Oxobutyrate <=> NAD + D-erythro-3-Methylmalate  (cytosol_0)
   Genes: Lelliottia_amnigena_S13_bc13__testmultiplegenomes.RAST.CDS.3140

10. 2 3 Dihydroxy 3 methylbutanoate NADP plus oxidoreductase isomerizing, EC 1.1.1.86
   NADP + 2,3-Dihydroxy-isovalerate <=> NADPH + H+ + 2-Oxo-3-hydroxyisovalerate  (cytosol_0)
   Genes: Lelliottia_amnigena_S13_bc13__testmultiplegenomes.RAST.CDS.4043 or Lelliottia_amnigena_S13_bc13__testmultiplegenomes.RAST.CDS.4042

11. pyruvate 2 oxobutanoate acetaldehydetransferase decarboxylating, EC 2.2.1.6
   Pyruvate + H+ + 2-Oxobutyrate => CO2 + 2-Aceto-2-hydroxybutanoate  (cytosol_0)
   Genes: Lelliottia_amnigena_S13_bc13__testmultiplegenomes.RAST.CDS.1344 or (Lelliottia_amnigena_S13_bc13__testmultiplegenomes.RAST.CDS.3822 or Lelliottia_amnigena_S13_bc13__testmultiplegenomes.RAST.CDS.4036 or Lelliottia_amnigena_S13_bc13__testmultiplegenomes.RAST.CDS.3136 or Lelliottia_amnigena_S13_bc13__testmultiplegenomes.RAST.CDS.3823) or (Lelliottia_amnigena_S13_bc13__testmultiplegenomes.RAST.CDS.3135 or Lelliottia_amnigena_S13_bc13__testmultiplegenomes.RAST.CDS.4037 or Lelliottia_amnigena_S13_bc13__testmultiplegenomes.RAST.CDS.3821)

Subsystem: Valine, leucine and isoleucine biosynthesis